A KEGG organism pathway
Organism: Sphingopyxis sp. J-6 (Prokaryotes > Bacteria > Alphaproteobacteria > Sphingopyxis)
Derived from the reference map by orthology, which does not show that the pathway is active here.

## Reactions
- 1D-myo-Inositol 3-phosphate => myo-Inositol. 1D-myo-Inositol 3-phosphate + H2O <=> myo-Inositol + Orthophosphate (R01187, EC 3.1.3.25). Catalysed by myo-inositol-1(or 4)-monophosphatase: V6U71_10365, V6U71_14320, V6U71_17620.
- myo-Inositol => 2,4,6/3,5-Pentahydroxycyclohexanone. myo-Inositol + NAD+ <=> 2,4,6/3,5-Pentahydroxycyclohexanone + NADH + H+ (R01183, EC 1.1.1.18). Catalysed by myo-inositol 2-dehydrogenase / D-chiro-inositol 1-dehydrogenase: iolG (V6U71_07075).
- D-Glucose => D-Glucose 6-phosphate. ATP + D-Glucose <=> ADP + D-Glucose 6-phosphate (R00299, EC 2.7.1.2). Catalysed by glucokinase: V6U71_08235.

The pathway described above: Streptomycin biosynthesis - Sphingopyxis sp. J-6
KEGG pathway spjj00521
Class: Metabolism > Biosynthesis of other secondary metabolites

Streptomycin is an aminocyclitol-aminoglycoside antibiotic produced by Streptomyces griseus. Streptomycin consists of aminocyclitol (streptidine), 6-deoxyhexose (streptose), and N-methyl-L-glucosamine moieties, which are formed by independent biosynthetic pathways. All of the moieties are derived from D-glucose. The streptidine moiety is synthesized via myo-inositol, which is then oxidized at C-1 and transaminated to give scyllo-inosamine. After phosphorylation, the compound is transamidinated by arginine. The same procedure is repeated at the C-3 position. The streptose moiety is made from D-glucose via a dTDP-glucose pathway. The exact biosynthetic route for the N-methyl-L-glucosamine moiety is unknown, though the biosynthetic gene cluster have been proposed.
